# Lysine biosynthesis - Cohnella abietis
KEGG pathway cohn00300
Organism: Cohnella abietis (Prokaryotes > Bacteria > Bacilli > Cohnella)
Genes are placed on KEGG's reference pathway by orthology. The organism may not use every step.
Class: Metabolism > Amino acid metabolism

Lysine biosynthesis, DAP aminotransferase pathway, aspartate => lysine (module M00527, complete in this genome)
(1) L-Aspartate => 4-Phospho-L-aspartate. ATP + L-Aspartate <=> ADP + 4-Phospho-L-aspartate (R00480, EC 2.7.2.4). Catalysed by aspartate kinase: KCTCHS21_24630, KCTCHS21_37770.
(2) 4-Phospho-L-aspartate => L-Aspartate 4-semialdehyde. L-Aspartate 4-semialdehyde + Orthophosphate + NADP+ <=> 4-Phospho-L-aspartate + NADPH + H+ (R02291, EC 1.2.1.11). Catalysed by aspartate-semialdehyde dehydrogenase: asd (KCTCHS21_37780).
(3) L-Aspartate 4-semialdehyde => (2S,4S)-4-Hydroxy-2,3,4,5-tetrahydrodipicolinate. L-Aspartate 4-semialdehyde + Pyruvate <=> (2S,4S)-4-Hydroxy-2,3,4,5-tetrahydrodipicolinate + H2O (R10147, EC 4.3.3.7). Catalysed by 4-hydroxy-tetrahydrodipicolinate synthase: dapA (KCTCHS21_37760).
(4) (2S,4S)-4-Hydroxy-2,3,4,5-tetrahydrodipicolinate => 2,3,4,5-Tetrahydrodipicolinate. 2,3,4,5-Tetrahydrodipicolinate + NAD+ + H2O <=> (2S,4S)-4-Hydroxy-2,3,4,5-tetrahydrodipicolinate + NADH + H+ (R04198, EC 1.17.1.8). Catalysed by 4-hydroxy-tetrahydrodipicolinate reductase: dapB (KCTCHS21_26290). Alternatively: 2,3,4,5-Tetrahydrodipicolinate + NADP+ + H2O <=> (2S,4S)-4-Hydroxy-2,3,4,5-tetrahydrodipicolinate + NADPH + H+ (R04199, EC 1.17.1.8). Catalysed by 4-hydroxy-tetrahydrodipicolinate reductase: dapB.
(5) 2,3,4,5-Tetrahydrodipicolinate <=> LL-2,6-Diaminoheptanedioate. LL-2,6-Diaminoheptanedioate + 2-Oxoglutarate <=> 2,3,4,5-Tetrahydrodipicolinate + L-Glutamate + H2O (R07613, EC 2.6.1.83). Catalysed by LL-diaminopimelate aminotransferase: KCTCHS21_15970, KCTCHS21_40490.
(6) LL-2,6-Diaminoheptanedioate <=> meso-2,6-Diaminoheptanedioate (R02735, EC 5.1.1.7). Catalysed by diaminopimelate epimerase: KCTCHS21_39370.
(7) meso-2,6-Diaminoheptanedioate => L-Lysine. meso-2,6-Diaminoheptanedioate <=> L-Lysine + CO2 (R00451, EC 4.1.1.20). Catalysed by diaminopimelate decarboxylase: lysA (KCTCHS21_25400).

Further reactions
2-Oxoadipate <=> L-2-Aminoadipate. L-2-Aminoadipate + 2-Oxoglutarate <=> 2-Oxoadipate + L-Glutamate (R01939, EC 2.6.1.39). Catalysed by 2-aminoadipate transaminase: KCTCHS21_15430.
N-Succinyl-2-L-amino-6-oxoheptanedioate <=> N-Succinyl-LL-2,6-diaminoheptanedioate. N-Succinyl-LL-2,6-diaminoheptanedioate + 2-Oxoglutarate <=> N-Succinyl-2-L-amino-6-oxoheptanedioate + L-Glutamate (R04475, EC 2.6.1.17). Catalysed by acetylornithine/N-succinyldiaminopimelate aminotransferase: argD (KCTCHS21_55160).
L-2-Amino-6-oxoheptanedioate <=> meso-2,6-Diaminoheptanedioate. meso-2,6-Diaminoheptanedioate + NADP+ + H2O <=> L-2-Amino-6-oxoheptanedioate + Ammonia + NADPH + H+ (R02755, EC 1.4.1.16). Catalysed by diaminopimelate dehydrogenase: KCTCHS21_54990.
meso-2,6-Diaminoheptanedioate => UDP-N-acetylmuramoyl-L-alanyl-gamma-D-glutamyl-meso-2,6-diaminopimelate. ATP + UDP-N-acetylmuramoyl-L-alanyl-D-glutamate + meso-2,6-Diaminoheptanedioate <=> ADP + Orthophosphate + UDP-N-acetylmuramoyl-L-alanyl-gamma-D-glutamyl-meso-2,6-diaminopimelate (R02788, EC 6.3.2.13). Catalysed by UDP-N-acetylmuramoyl-L-alanyl-D-glutamate--2,6-diaminopimelate ligase: murE_1 (KCTCHS21_34610), murE_2 (KCTCHS21_40770).
UDP-N-acetylmuramoyl-L-alanyl-gamma-D-glutamyl-meso-2,6-diaminopimelate => UDP-N-acetylmuramoyl-L-alanyl-D-glutamyl-6-carboxy-L-lysyl-D-alanyl-D-alanine. ATP + UDP-N-acetylmuramoyl-L-alanyl-gamma-D-glutamyl-meso-2,6-diaminopimelate + D-Alanyl-D-alanine <=> ADP + Orthophosphate + UDP-N-acetylmuramoyl-L-alanyl-D-glutamyl-6-carboxy-L-lysyl-D-alanyl-D-alanine (R04617, EC 6.3.2.10). Catalysed by UDP-N-acetylmuramoyl-tripeptide--D-alanyl-D-alanine ligase: murF_1 (KCTCHS21_36190), murF_2 (KCTCHS21_40760).
L-Homoserine <=> L-Aspartate 4-semialdehyde. L-Homoserine + NAD+ <=> L-Aspartate 4-semialdehyde + NADH + H+ (R01773, EC 1.1.1.3). Catalysed by homoserine dehydrogenase: hom (KCTCHS21_19460).
L-Homoserine <=> L-Aspartate 4-semialdehyde. L-Homoserine + NADP+ <=> L-Aspartate 4-semialdehyde + NADPH + H+ (R01775, EC 1.1.1.3). Catalysed by homoserine dehydrogenase: hom.

Compounds on the reference map, across all species
Acetyl-CoA; 2-Oxoglutarate; L-Lysine; L-Aspartate; L-Homoserine; 2-Oxoadipate; L-Aspartate 4-semialdehyde; N6-(L-1,3-Dicarboxypropyl)-L-lysine; LL-2,6-Diaminoheptanedioate; meso-2,6-Diaminoheptanedioate; L-2-Aminoadipate; (R)-2-Hydroxybutane-1,2,4-tricarboxylate; 4-Phospho-L-aspartate; L-2-Amino-6-oxoheptanedioate; 2,3,4,5-Tetrahydrodipicolinate; (Z)-But-1-ene-1,2,4-tricarboxylate; L-2-Aminoadipate 6-semialdehyde; N6-Acetyl-LL-2,6-diaminoheptanedioate; N-Succinyl-LL-2,6-diaminoheptanedioate; N-Succinyl-2-L-amino-6-oxoheptanedioate; UDP-N-acetylmuramoyl-L-alanyl-gamma-D-glutamyl-meso-2,6-diaminopimelate; UDP-N-acetylmuramoyl-L-alanyl-D-glutamyl-6-carboxy-L-lysyl-D-alanyl-D-alanine; alpha-Aminoadipoyl-S-acyl enzyme; N-Acetyl-L-2-amino-6-oxopimelate; L-2-Aminoadipate adenylate; Homoisocitrate; L-Pyrrolysine; LysW-gamma-L-alpha-aminoadipate; LysW-gamma-L-alpha-aminoadipyl 6-phosphate; LysW-gamma-L-alpha-aminoadipate 6-semialdehyde; LysW-gamma-L-lysine; (2S,4S)-4-Hydroxy-2,3,4,5-tetrahydrodipicolinate; (2R,3R)-3-Methylornithine; (2R,3R)-3-Methylornithinyl-N6-lysine; (2R,3R)-3-Methylglutamyl-5-semialdehyde-N6-lysine

Modules complete in this genome
Lysine biosynthesis, DAP dehydrogenase pathway, aspartate => lysine (M00526)
Lysine biosynthesis, DAP aminotransferase pathway, aspartate => lysine (M00527)

Related pathways
Glycolysis / Gluconeogenesis; Citrate cycle (TCA cycle); Alanine, aspartate and glutamate metabolism; Glycine, serine and threonine metabolism; Lysine degradation; Peptidoglycan biosynthesis; Pyruvate metabolism
